Cysteine biosynthesis I

Organism: Lathyrus sativus
Source: Plant Reactome R-LST-1119331; GO: L-cysteine biosynthetic process (GO:0019344)

Inferred computationally, by protein orthology, from the curated rice pathway; names of forms and residue numbers follow that pathway's proteins.

Parent pathway: Amino acid biosynthesis

Steps in order:

1. Serine O-acetyltransferase
Equation: L-Ser + Ac-CoA -> OAcSer + CoA-SH
Compartment: cytosol
Catalyst: Serine O-acetyltransferase, L-serine O-acetyltransferase activity (EC 2.3.1.30)
Where:
  L-Ser = L-serine zwitterion
  Ac-CoA = acetyl-CoA(4-)
  OAcSer = O-acetyl-L-serine
  CoA-SH = coenzyme A(4-)
  Serine O-acetyltransferase = any of gene-LATHSAT_LOCUS14381, gene-LATHSAT_LOCUS9122, Homologues of serine acetyltransferase protein (LOC_OS03G08660.1)
  Homologues of serine acetyltransferase protein (LOC_OS03G08660.1) = any of gene-LATHSAT_LOCUS8061, gene-LATHSAT_LOCUS18915, gene-LATHSAT_LOCUS8062
Next: step 2

2. Cysteine synthase
Equation: OAcSer + H2S -> L-Cys + CH3COO-
Compartment: cytosol
Catalyst: Cysteine synthase, cysteine synthase activity (EC 2.5.1.47)
Where:
  H2S = hydrosulfide
  L-Cys = L-cysteine zwitterion
  CH3COO- = acetic acid
  Cysteine synthase = any of Homologues of cysteine synthase (LOC_OS03G53650.1), Homologues of cysteine synthase (LOC_OS01G74650.1)
  Homologues of cysteine synthase (LOC_OS03G53650.1) = any of gene-LATHSAT_LOCUS26122, gene-LATHSAT_LOCUS8284, gene-LATHSAT_LOCUS24943
  Homologues of cysteine synthase (LOC_OS01G74650.1) = any of gene-LATHSAT_LOCUS29680, gene-LATHSAT_LOCUS29678

Members (10): gene-LATHSAT_LOCUS14381, gene-LATHSAT_LOCUS18915, gene-LATHSAT_LOCUS24943, gene-LATHSAT_LOCUS26122, gene-LATHSAT_LOCUS29678, gene-LATHSAT_LOCUS29680, gene-LATHSAT_LOCUS8061, gene-LATHSAT_LOCUS8062, gene-LATHSAT_LOCUS8284, gene-LATHSAT_LOCUS9122